Dimethylallyl diphosphate biosynthesis in Acholeplasma brassicae

Class: Isoprenoid biosynthesis. Proteins placed by automatic annotation (unreviewed entries).

Sub-pathway: dimethylallyl diphosphate from (2E)-4-hydroxy-3-methylbutenyl diphosphate
Step 1 of 1: 4-hydroxy-3-methylbut-2-enyl diphosphate reductase (EC 1.17.7.4). Genes: ispH (BN85311140, U4KP66)
  dimethylallyl diphosphate + 2 oxidized [2Fe-2S]-[ferredoxin] + H2O = (2E)-4-hydroxy-3-methylbut-2-enyl diphosphate + 2 reduced [2Fe-2S]-[ferredoxin] + 2 H(+) [RHEA:24825]
  isopentenyl diphosphate + 2 oxidized [2Fe-2S]-[ferredoxin] + H2O = (2E)-4-hydroxy-3-methylbut-2-enyl diphosphate + 2 reduced [2Fe-2S]-[ferredoxin] + 2 H(+) [RHEA:24488]
